DNA damage response > nucleotide excision repair (NER) > multi-functional TFIIh complex > core module > subunit SSL1
Arabidopsis thaliana, MapMan bin assignment (MapMan store resource 532)

Identifier: 14.6.3.2.2
Parent bin: DNA damage response > nucleotide excision repair (NER) > multi-functional TFIIh complex > core module

Genes assigned to this bin (1):
- GTF2H2 (general transcription factor II H2)
